Protein modification > phosphorylation > protein kinase (VPS15)
Acer truncatum, MapMan bin assignment (PLAZA 5.0)

Identifier: 18.4.18
Parent bin: Protein modification > phosphorylation

Genes assigned to this bin (1):
- Atru.chr7.1477
